Protein biosynthesis > ribosome biogenesis > large ribosomal subunit (LSU) > LSU proteome > component RPL17
Avicennia marina, MapMan bin assignment (PLAZA 5.0)

Identifier: 17.1.2.1.17
Parent bin: Protein biosynthesis > ribosome biogenesis > large ribosomal subunit (LSU) > LSU proteome

Genes assigned to this bin (3):
- MSTRG.7994
- MSTRG.13312
- MSTRG.515
